A KEGG organism pathway
Organism: Acyrthosiphon pisum (pea aphid) (Eukaryotes > Animals > Insects > other Insecta)
Projected from a reference pathway through KEGG orthologs, so not all of it need apply to this organism.

Reaction sequence 1:
1. Glycine => 5-Aminolevulinate. Succinyl-CoA + Glycine <=> 5-Aminolevulinate + CoA + CO2 (R00830, EC 2.3.1.37). Catalysed by 5-aminolevulinate synthase: Alas (100165680).
2. 5-Aminolevulinate => Porphobilinogen. 2 5-Aminolevulinate <=> Porphobilinogen + 2 H2O (R00036, EC 4.2.1.24). Catalysed by porphobilinogen synthase: Pbgs (100169347).
3. Porphobilinogen => Hydroxymethylbilane. 4 Porphobilinogen + H2O <=> Hydroxymethylbilane + 4 Ammonia (R00084, EC 2.5.1.61). Catalysed by hydroxymethylbilane synthase: Hmbs (100167867).
4. Hydroxymethylbilane => Uroporphyrinogen III. Hydroxymethylbilane <=> Uroporphyrinogen III + H2O (R03165, EC 4.2.1.75). Catalysed by uroporphyrinogen-III synthase: 100572983.
5. Uroporphyrinogen III => Coproporphyrinogen III. Uroporphyrinogen III <=> Coproporphyrinogen III + 4 CO2 (R03197, EC 4.1.1.37). Catalysed by uroporphyrinogen decarboxylase: Urod (100162932).
6. Coproporphyrinogen III => Protoporphyrinogen IX. Coproporphyrinogen III + Oxygen <=> Protoporphyrinogen IX + 2 CO2 + 2 H2O (R03220, EC 1.3.3.3). Catalysed by coproporphyrinogen III oxidase: Coprox (100160677).
7. Protoporphyrinogen IX => Protoporphyrin. Protoporphyrinogen IX + 3 Oxygen <=> Protoporphyrin + 3 Hydrogen peroxide (R03222, EC 1.3.3.4). Catalysed by protoporphyrinogen/coproporphyrinogen III oxidase: Ppox (100168664).
8. Protoporphyrin => Heme. Protoporphyrin + Fe2+ <=> Heme + 2 H+ (R00310, EC 4.98.1.1). Catalysed by protoporphyrin/coproporphyrin ferrochelatase: FeCH (100169012).

Reaction sequence 2 (genes listed for only part of it):
1. L-Glutamyl-tRNA(Glu) => (S)-4-Amino-5-oxopentanoate. Reaction R04109. No gene is listed for this step.
2. (S)-4-Amino-5-oxopentanoate => 5-Aminolevulinate. Reaction R02272. No gene is listed for this step.
3. 5-Aminolevulinate => Porphobilinogen. Reaction R00036 (Pbgs), as in step 2 of reaction sequence 1.
4. Porphobilinogen => Hydroxymethylbilane. Reaction R00084 (Hmbs), as in step 3 of reaction sequence 1.
5. Hydroxymethylbilane => Uroporphyrinogen III. Reaction R03165 (100572983), as in step 4 of reaction sequence 1.
6. Uroporphyrinogen III => Coproporphyrinogen III. Reaction R03197 (Urod), as in step 5 of reaction sequence 1.
7. Coproporphyrinogen III => Coproporphyrin III. Coproporphyrinogen III + 3 Oxygen <=> Coproporphyrin III + 3 Hydrogen peroxide (R04178, EC 1.3.3.15). Catalysed by protoporphyrinogen/coproporphyrinogen III oxidase: Ppox.
8. Coproporphyrin III => Fe-coproporphyrin III. Fe-coproporphyrin III + 2 H+ <=> Coproporphyrin III + Fe2+ (R11329, EC 4.99.1.9). Catalysed by protoporphyrin/coproporphyrin ferrochelatase: FeCH.
9. Fe-coproporphyrin III => Heme. Reaction R11522. No gene is listed for this step.

Further reactions:
- L-Glutamate => L-Glutamyl-tRNA(Glu). tRNA(Glu) + L-Glutamate + ATP <=> L-Glutamyl-tRNA(Glu) + Diphosphate + AMP (R05578, EC 6.1.1.17). Catalysed by glutamyl-tRNA synthetase: GluRS-m (100167128); bifunctional glutamyl/prolyl-tRNA synthetase: 100159925, 100165283.
- Uroporphyrinogen I => Coproporphyrinogen I. Uroporphyrinogen I <=> Coproporphyrinogen I + 4 CO2 (R04972, EC 4.1.1.37). Catalysed by uroporphyrinogen decarboxylase: Urod.
- Heme <=> Biliverdin + Fe2+. Heme + 3 [Reduced NADPH---hemoprotein reductase] + 3 Oxygen <=> Biliverdin + CO + Fe2+ + 3 [Oxidized NADPH---hemoprotein reductase] + 3 H2O (R00311, EC 1.14.14.18). Catalysed by heme oxygenase 2: Ho (100162545).
- Fe2+ => Fe3+. Oxygen + 4 Fe2+ + 4 H+ <=> 4 Fe3+ + 2 H2O (R00078, EC 1.16.3.1). Catalysed by ferritin heavy chain: Fer1HCH (100168726); frataxin: fh (100571875).
- Biliverdin => Bilirubin. Bilirubin + NAD+ <=> Biliverdin + NADH + H+ (R02391, EC 1.3.1.24). Catalysed by biliverdin reductase / flavin reductase: Blvrb (100168586), 100574136.
- Bilirubin => Bilirubin beta-diglucuronide. 2 UDP-glucuronate + Bilirubin <=> 2 UDP + Bilirubin beta-diglucuronide (R02389, EC 2.4.1.17). Catalysed by glucuronosyltransferase: 100159463, 100159558, 100159691, 100160202, 100160324, 100160380, 100160634, 100160721, 100160783, 100160886, 100161224, 100161787, 100161859, 100162244, 100162411, 100162434, 100162688, 100162731, 100163099, 100164992, 100165933, 100165952, 100166164, 100166674, 100167261, 100167543, 100168108, 100168531, 100168601, 100168987, 100169261, 100169313, 100169323, 100169551, 100169601, 100572074, 100572207, 103307626, 103309591, 103310346, 115033508, 115033509.
- Bilirubin beta-diglucuronide => D-Urobilinogen. Bilirubin beta-diglucuronide + 2 H2O + 3 Reduced acceptor <=> D-Urobilinogen + 2 D-Glucuronate + 3 Acceptor (R04979, EC 3.2.1.31). Catalysed by beta-glucuronidase: 100165307, 100168343.
- Biliverdin => Bilirubin. Bilirubin + NADP+ <=> Biliverdin + NADPH + H+ (R02393, EC 1.3.1.24). Catalysed by biliverdin reductase / flavin reductase: Blvrb, 100574136.
- Heme => Cytochrome c. Cytochrome c <=> Apocytochrome c + Heme (R02480, EC 4.4.1.17). Catalysed by cytochrome c heme-lyase: 100168949.
- Heme => Heme O. Heme + H2O + trans,trans-Farnesyl diphosphate <=> Heme O + Diphosphate (R07411, EC 2.5.1.141). Catalysed by heme o synthase: Cox10 (100168441), 100570971.
- Heme O => Heme A. Heme O + H2O + 2 Acceptor <=> Heme A + 2 Reduced acceptor (R07412, EC 1.17.99.9). Catalysed by heme a synthase: 100159870.

The pathway described above: Porphyrin metabolism - Acyrthosiphon pisum (pea aphid)
KEGG pathway api00860
Class: Metabolism > Metabolism of cofactors and vitamins

Porphyrins are a group of chemical compounds with the backbone ring structure consisting of four linked pyrrole units. Metal complexes of porphyrins, as well as those of corrinoids with the one-carbon shorter ring structure, play important biological roles. They include iron-containing heme, magnesium-containing chlorophyll, nickel-containing coenzyme F430 and cobalt-containing cobamide (such as vitamin B12 coenzyme) as shown in this map.

Modules complete in this genome:
- Heme biosynthesis, animals and fungi, glycine => heme (M00868)
